Ethanolamine degradation in Hylemonella gracilis ATCC 19624

Class: Amine and polyamine degradation. Proteins placed by automatic annotation (unreviewed entries).

Member: ethanolamine ammonia-lyase (EC 4.3.1.7). Genes: eutC (HGR_03492, F3KQH9), eutB (HGR_03497, F3KQI0)
  ethanolamine = acetaldehyde + NH4(+) [RHEA:15313]
